(R)-pantothenate biosynthesis in Candidatus Accumulibacter cognatus

Class: Cofactor biosynthesis. Proteins placed by automatic annotation (unreviewed entries).

Sub-pathway: (R)-pantoate from 3-methyl-2-oxobutanoate
Step 1 of 2: 3-methyl-2-oxobutanoate hydroxymethyltransferase (EC 2.1.2.11). Genes: panB (AW06_000768, A0A080M9A1)
  (6R)-5,10-methylene-5,6,7,8-tetrahydrofolate + 3-methyl-2-oxobutanoate + H2O = 2-dehydropantoate + (6S)-5,6,7,8-tetrahydrofolate [RHEA:11824]
Step 2 of 2: 2-dehydropantoate 2-reductase (EC 1.1.1.169). Genes: panE (AW06_000180, A0A080MB99)
  (R)-pantoate + NADP(+) = 2-dehydropantoate + NADPH + H(+) [RHEA:16233]

Sub-pathway: beta-alanine from L-aspartate
Step 1 of 1: aspartate 1-decarboxylase (EC 4.1.1.11). Genes: panD (AW06_000766, A0A080MBP8)
  L-aspartate + H(+) = beta-alanine + CO2 [RHEA:19497]

Sub-pathway: (R)-pantothenate from (R)-pantoate and beta-alanine
Step 1 of 1: pantoate--beta-alanine ligase (AMP-forming) (EC 6.3.2.1). Genes: panC (AW06_000767, A0A080MA61)
  (R)-pantoate + beta-alanine + ATP = (R)-pantothenate + AMP + diphosphate + H(+) [RHEA:10912]
